Organism: Streptomyces chartreusis NRRL 3882. Proteins placed by automatic annotation (unreviewed entries).

Sub-pathway: sn-glycerol 3-phosphate from glycerol
Step 1 of 1: glycerol kinase (EC 2.7.1.30). Genes: glpK_1 (SCNRRL3882_6429, A0A2N9BHY3), glpK_2 (SCNRRL3882_6699, A0A2N9BIS6)
  glycerol + ATP = sn-glycerol 3-phosphate + ADP + H(+) [RHEA:21644]

Pathway: glycerol degradation via glycerol kinase pathway (polyol metabolism) in Streptomyces chartreusis NRRL 3882.
